Organism: Sphingomonas montanisoli. Proteins placed by automatic annotation (unreviewed entries).

Sub-pathway: 3-deoxy-D-manno-octulosonate from D-ribulose 5-phosphate
Step 2 of 3: 3-deoxy-8-phosphooctulonate synthase (EC 2.5.1.55). Genes: kdsA (FYJ91_11080, A0A5D9CAN0)
  D-arabinose 5-phosphate + phosphoenolpyruvate + H2O = 3-deoxy-alpha-D-manno-2-octulosonate-8-phosphate + phosphate [RHEA:14053]

Pathway: 3-deoxy-D-manno-octulosonate biosynthesis (carbohydrate biosynthesis) in Sphingomonas montanisoli.
